Regulon: Tp3g31370 targets
Species: Thellungiella parvula
Database: PlantRegMap
Method: promoter scan with the factor's binding motif, no further support

Genes with the motif in their promoter (185):
Tp5g00500, Tp6g19420, Tp3g16680, Tp6g21150, Tp7g18580, Tp3g18430, Tp7g32010, Tp2g00860, Tp1g04030, Tp5g32290, Tp3g04030, Tp1g15140, Tp5g35760, Tp5g34140, Tp2g08900, Tp4g25860, Tp6g40920, Tp7g16700, Tp5g00470, Tp7g37410, Tp1g20210, Tp6g34740, Tp3g03860, Tp5g00950, Tp5g19870,
Tp3g03300, Tp3g11200, Tp4g27810, Tp5g04130, Tp3g02140, Tp1g34400, Tp2g25580, Tp6g12580, Tp1g29750, Tp5g06750, Tp5g29900, Tp3g20280, Tp7g37450, Tp5g35780, Tp2g00190, Tp4g10010, Tp3g33190, Tp3g31630, Tp5g16260, Tp3g09170, Tp1g08260, Tp3g18330, Tp5g16470, Tp2g25610, Tp4g18330,
Tp5g03090, Tp5g00720, Tp6g01020, Tp7g32140, Tp6g34100, Tp1g37070, Tp1g14690, Tp1g17800, Tp7g34660, Tp3g05450, Tp6g41230, Tp3g16430, Tp3g06690, Tp1g01460, Tp3g13860, Tp1g16900, Tp7g01120, Tp6g23110, Tp7g13420, Tp6g40060, Tp5g23940, Tp7g21310, Tp1g34380, Tp3g18440, Tp1g18530,
Tp2g20720, Tp6g38670, Tp5g10380, Tp4g26560, Tp1g25640, Tp1g19530, Tp5g25640, Tp4g23870, Tp1g01140, Tp7g22360, Tp3g08100, Tp2g17360, Tp2g30670, Tp7g30550, Tp2g14530, Tp2g16350, Tp2g19680, Tp3g11490, Tp7g37440, Tp1g21920, Tp2g13790, Tp1g40970, Tp4g21890, Tp2g08790, Tp3g01540,
Tp5g21150, Tp3g02150, Tp1g19660, Tp1g35790, Tp7g22390, Tp7g17640, Tp6g11980, Tp1g26240, Tp6g40070, Tp7g22900, Tp7g00020, Tp1g11730, Tp2g00810, Tp5g06010, Tp1g39230, Tp3g31880, Tp5g23330, Tp2g20440, Tp7g22780, Tp4g20130, Tp7g36950, Tp4g27170, Tp4g12560, Tp7g32860, Tp6g20270,
Tp7g35280, Tp7g26100, Tp1g02770, Tp7g34560, Tp2g18880, Tp7g37460, Tp4g14320, Tp5g24520, Tp4g27380, Tp1g39110, Tp6g14560, Tp1g09340, Tp5g24050, Tp3g00120, Tp6g30970, Tp5g04180, Tp1g36530, Tp5g00710, Tp3g12820, Tp7g19560, Tp4g19350, Tp1g25840, Tp6g16110, Tp5g18070, Tp5g26920,
Tp7g37110, Tp2g12520, Tp2g25700, Tp6g13890, Tp2g24640, Tp7g32110, Tp2g15820, Tp3g21290, Tp7g32150, Tp2g29980, Tp6g39520, Tp1g16890, Tp5g16890, Tp6g38020, Tp4g22830, Tp7g13860, Tp1g09310, Tp1g08520, Tp2g30770, Tp6g37290, Tp2g27180, Tp7g13750, Tp7g16690, Tp2g14710, Tp4g27220,
Tp1g10060, Tp3g12240, Tp3g30660, Tp3g03970, Tp7g25540, Tp6g00690, Tp1g28490, Tp2g01510, Tp6g02850, Tp5g05500
